Organism: Helianthus annuus
Source: MapMan bin assignment (PLAZA 5.0)

Genes assigned to this bin (2):
- HanXRQChr15g0477061
- HanXRQChr12g0375301

MapMan bin: Chromatin organisation > post-translational histone modification > histone acetylation > NuA4 histone acetyltransferase complex > TINTIN module > component EAF7
Identifier: 12.3.1.1.3.1
Parent bin: Chromatin organisation > post-translational histone modification > histone acetylation > NuA4 histone acetyltransferase complex > TINTIN module
